One subsystem of Path2Models BMID000000141765, a genome-scale metabolic model of Pseudoalteromonas sp. (strain SM9913): 8 reactions and 14 genes.
The model assigns no subsystems; reactions are grouped by the KEGG pathway of their KEGG reaction, so a group may be only a fragment of its pathway. Arrows are two-way because the pipeline did not curate directions.

reaction | equation | compartment | EC | gene rule | PMID
ATP:(R)-glycerate 3-phosphotransferase | H(+) + 3-phospho-D-glycerate + ADP <-> D-glycerate + ATP | intracellular | 2.7.1.31 | PSM_B0462 | -
D-Glyceraldehyde:NAD+ oxidoreductase | H2O + D-glyceraldehyde + NAD(+) <-> 2 H(+) + NADH(2-) + D-glycerate | intracellular | 1.2.1.3 | PSM_B0267 or MetaCyc_GH93_3446_MONOMER | -
acyl-CoA:1-acyl-sn-glycerol-3-phosphate 2-O-acyltransferase | a 1,2-diacylglycerol-3-phosphate + CoA <-> 1-acyl-sn-glycerol 3-phosphate + acyl-CoA | intracellular | 2.3.1.51 | PSM_A2562 or MetaCyc_GH93_2597_MONOMER or MetaCyc_GH93_2955_MONOMER | -
acyl-CoA:sn-glycerol-3-phosphate 1-O-acyltransferase | CoA + 1-acyl-sn-glycerol 3-phosphate <-> acyl-CoA + sn-glycerol 3-phosphate(2-) | intracellular | 2.3.1.15 | PSM_A0154 or PSM_A0783 or PSM_A1249 or MetaCyc_GH93_162_MONOMER | -
ATP:glycerol 3-phosphotransferase | H(+) + sn-glycerol 3-phosphate(2-) + ADP <-> ATP + alditol | intracellular | 2.7.1.30 | PSM_A0208 or MetaCyc_GH93_216_MONOMER | -
sn-glycerol-3-phosphate phosphohydrolase | H2O + sn-glycerol 3-phosphate(2-) <-> alditol + phosphate | intracellular | 3.1.3.21 | PSM_A0208 | -
ATP:1,2-diacylglycerol 3-phosphotransferase | H(+) + a 1,2-diacylglycerol-3-phosphate + ADP <-> ATP + 1,2-diacyl-sn-glycerol | intracellular | 2.7.1.107 | PSM_A0252 or MetaCyc_GH93_260_MONOMER | -
1,2-diacyl-sn-glycerol 3-phosphate phosphohydrolase | 1,2-diacyl-sn-glycerol + phosphate <-> a 1,2-diacylglycerol-3-phosphate + H2O | intracellular | 3.1.3.4, 3.1.3.81 | PSM_A0252 | -

Subsystem: Glycerolipid metabolism